Protein translocation > nucleus > nucleocytoplasmic transport > cargo receptor activities > transport karyopherin (XPO5)
Sorghum bicolor, MapMan bin assignment (PLAZA 5.0)

Identifier: 23.5.1.2.13
Parent bin: Protein translocation > nucleus > nucleocytoplasmic transport > cargo receptor activities

Genes assigned to this bin (1):
- LOC8086353 (protein HASTY 1)
